Benzoate degradation - Mesorhizobium opportunistum
KEGG pathway mop00362
Organism: Mesorhizobium opportunistum (Prokaryotes > Bacteria > Alphaproteobacteria > Mesorhizobium)
Derived from the reference map by orthology, which does not show that the pathway is active here.
Class: Metabolism > Xenobiotics biodegradation and metabolism

## Reactions
2-Hydroxycyclohexane-1-carbonyl-CoA => 2-Oxocyclohexane-1-carbonyl-CoA. 2-Hydroxycyclohexane-1-carbonyl-CoA + NAD+ <=> 2-Oxocyclohexane-1-carbonyl-CoA + NADH + H+ (R05582, EC 1.1.1.-). Catalysed by 2-hydroxycyclohexanecarboxyl-CoA dehydrogenase: Mesop_6009.
2-Oxo-2,3-dihydrofuran-5-acetate => 3-Oxoadipate. 2-Oxo-2,3-dihydrofuran-5-acetate + H2O <=> 3-Oxoadipate (R02991, EC 3.1.1.24). Catalysed by 3-oxoadipate enol-lactonase: Mesop_5849, Mesop_2442, Mesop_5857.
Catechol => 2-Hydroxymuconate semialdehyde. Catechol + Oxygen <=> 2-Hydroxymuconate semialdehyde (R00816, EC 1.13.11.2). Catalysed by catechol 2,3-dioxygenase: Mesop_4788.
2-Hydroxy-2,4-pentadienoate => 4-Hydroxy-2-oxopentanoate. 2-Hydroxy-2,4-pentadienoate + H2O <=> 4-Hydroxy-2-oxopentanoate (R02601, EC 4.2.1.80). Catalysed by 2-keto-4-pentenoate hydratase: Mesop_5383.
2-Hydroxymuconate <=> gamma-Oxalocrotonate (R03966, EC 5.3.2.6). Catalysed by 4-oxalocrotonate tautomerase: Mesop_1011, Mesop_3222, Mesop_5267, Mesop_4430.
3-Oxoadipyl-CoA => Succinyl-CoA + Acetyl-CoA. Succinyl-CoA + Acetyl-CoA <=> CoA + 3-Oxoadipyl-CoA (R00829, EC 2.3.1.174). Catalysed by 3-oxoadipyl-CoA thiolase: Mesop_1125.
3,4-Dihydroxybenzoate => 3-Carboxy-cis,cis-muconate. 3,4-Dihydroxybenzoate + Oxygen <=> 3-Carboxy-cis,cis-muconate (R01631, EC 1.13.11.3). Catalysed by protocatechuate 3,4-dioxygenase, alpha subunit: Mesop_5854; protocatechuate 3,4-dioxygenase, beta subunit: Mesop_5855.
3-Carboxy-cis,cis-muconate => 2-Carboxy-2,5-dihydro-5-oxofuran-2-acetate. 2-Carboxy-2,5-dihydro-5-oxofuran-2-acetate <=> 3-Carboxy-cis,cis-muconate (R03307, EC 5.5.1.2). Catalysed by 3-carboxy-cis,cis-muconate cycloisomerase: Mesop_5853.
2-Carboxy-2,5-dihydro-5-oxofuran-2-acetate <=> 2-Oxo-2,3-dihydrofuran-5-acetate. 2-Carboxy-2,5-dihydro-5-oxofuran-2-acetate <=> 2-Oxo-2,3-dihydrofuran-5-acetate + CO2 (R03470, EC 4.1.1.44). Catalysed by 4-carboxymuconolactone decarboxylase: Mesop_3108, Mesop_5856, Mesop_6330, Mesop_6339.
4-Hydroxybenzoate <=> 3,4-Dihydroxybenzoate. 4-Hydroxybenzoate + Oxygen + NADPH + H+ <=> 3,4-Dihydroxybenzoate + NADP+ + H2O (R01298, EC 1.14.13.2). Catalysed by p-hydroxybenzoate 3-monooxygenase: Mesop_5852.
3-Hydroxypimeloyl-CoA => 3-Oxopimeloyl-CoA. 3-Hydroxypimeloyl-CoA + NAD+ <=> 3-Oxopimeloyl-CoA + NADH + H+ (R05305, EC 1.1.1.35). Catalysed by 3-hydroxyacyl-CoA dehydrogenase / enoyl-CoA hydratase / 3-hydroxybutyryl-CoA epimerase: Mesop_6649; 3-hydroxyacyl-CoA dehydrogenase: Mesop_1107.
Glutaryl-CoA => Crotonoyl-CoA. Glutaryl-CoA + Electron-transferring flavoprotein <=> Crotonoyl-CoA + Reduced electron-transferring flavoprotein + CO2 (R02488, EC 1.3.8.6). Catalysed by glutaryl-CoA dehydrogenase: Mesop_2038.
Crotonoyl-CoA => (S)-3-Hydroxybutanoyl-CoA. (S)-3-Hydroxybutanoyl-CoA <=> Crotonoyl-CoA + H2O (R03026, EC 4.2.1.17). Catalysed by enoyl-CoA hydratase: Mesop_6684; 3-hydroxyacyl-CoA dehydrogenase / enoyl-CoA hydratase / 3-hydroxybutyryl-CoA epimerase: Mesop_6649.
(S)-3-Hydroxybutanoyl-CoA => Acetoacetyl-CoA. (S)-3-Hydroxybutanoyl-CoA + NADP+ <=> Acetoacetyl-CoA + NADPH + H+ (R01976, EC 1.1.1.157). Catalysed by 3-hydroxybutyryl-CoA dehydrogenase: Mesop_1623.
Acetoacetyl-CoA => Acetyl-CoA. 2 Acetyl-CoA <=> CoA + Acetoacetyl-CoA (R00238, EC 2.3.1.9). Catalysed by acetyl-CoA C-acetyltransferase: Mesop_1352, Mesop_5429, Mesop_6650.
3-Sulfocatechol => 2-Hydroxymuconate. 3-Sulfocatechol + Oxygen + H2O <=> 2-Hydroxymuconate + Sulfite (R07795, EC 1.13.11.2). Catalysed by catechol 2,3-dioxygenase: Mesop_4788.
